A KEGG organism pathway
Organism: Salinimonas marina (Prokaryotes > Bacteria > other Gammaproteobacteria > Salinimonas)
Projected from a reference pathway through KEGG orthologs, so not all of it need apply to this organism.
Only part of this genome's gene assignments is listed here.

## Reactions
Thiamin monophosphate => Thiamin diphosphate. ATP + Thiamin monophosphate <=> ADP + Thiamin diphosphate (R00617, EC 2.7.4.16). Catalysed by thiamine-monophosphate kinase: thiL (IT774_05325).
Thiamin monophosphate => Thiamine. Thiamin monophosphate + H2O <=> Thiamine + Orthophosphate (R02135, EC 3.1.3.1, 3.1.3.100). Catalysed by alkaline phosphatase: IT774_04425, IT774_11040, IT774_11045, IT774_13450; ribosome biogenesis GTPase / thiamine phosphate phosphatase: rsgA (IT774_15005).
Thiamin diphosphate => Thiamin monophosphate. Thiamin diphosphate + H2O <=> Thiamin monophosphate + Orthophosphate (R00615, EC 3.6.1.-). Catalysed by ribosome biogenesis GTPase / thiamine phosphate phosphatase: rsgA.
Thiamin diphosphate => Thiamin triphosphate. Thiamin diphosphate + ADP <=> Thiamin triphosphate + AMP (R11319, EC 2.7.4.3). Catalysed by adenylate kinase: adk (IT774_05510).
D-Glyceraldehyde 3-phosphate + Pyruvate => 1-Deoxy-D-xylulose 5-phosphate. Pyruvate + D-Glyceraldehyde 3-phosphate <=> 1-Deoxy-D-xylulose 5-phosphate + CO2 (R05636, EC 2.2.1.7). Catalysed by 1-deoxy-D-xylulose-5-phosphate synthase: dxs (IT774_05335).
[Enzyme]-cysteine + L-Cysteine => [Enzyme]-S-sulfanylcysteine. [Enzyme]-cysteine + L-Cysteine <=> [Enzyme]-S-sulfanylcysteine + L-Alanine (R07460, EC 2.8.1.7). Catalysed by cysteine desulfurase: IT774_04545.

The pathway described above: Thiamine metabolism - Salinimonas marina
KEGG pathway smaa00730
Class: Metabolism > Metabolism of cofactors and vitamins
